DTDP-L-rhamnose biosynthesis in Caloramator quimbayensis

Class: Carbohydrate biosynthesis. Proteins placed by automatic annotation (unreviewed entries).

Other members. Genes: SAMN05443428_102169 (A0A1T4WPX8)
